3-deoxy-D-manno-octulosonate biosynthesis in Shewanella polaris

Class: Carbohydrate biosynthesis. Proteins placed by automatic annotation (unreviewed entries).

Sub-pathway: 3-deoxy-D-manno-octulosonate from D-ribulose 5-phosphate
Step 2 of 3: 3-deoxy-8-phosphooctulonate synthase (EC 2.5.1.55). Genes: kdsA (FH971_03975, A0A4Y5YBN8)
  D-arabinose 5-phosphate + phosphoenolpyruvate + H2O = 3-deoxy-alpha-D-manno-2-octulosonate-8-phosphate + phosphate [RHEA:14053]
